Protein modification > phosphorylation > AGC protein kinase superfamily > protein kinase (AGC-VI/PKA)
Glycine max, MapMan bin assignment (PLAZA 5.0)

Identifier: 18.4.6.3
Parent bin: Protein modification > phosphorylation > AGC protein kinase superfamily

Genes assigned to this bin (5):
- LOC100798259 (serine/threonine-protein kinase AtPK2/AtPK19-like)
- LOC100800825 (serine/threonine-protein kinase AtPK2/AtPK19)
- LOC100803509 (serine/threonine-protein kinase AtPK2/AtPK19)
- S6K1A (S6 Kinase 1)
- S6K1B (S6 Kinase 1)
